Pentose and glucuronate interconversion in Butyrivibrio proteoclasticus B316

Class: Carbohydrate metabolism. Proteins placed by automatic annotation (unreviewed entries).

Member: glucuronate isomerase (EC 5.3.1.12). Genes: uxaC (bpr_I1591, E0RV58)
  D-glucuronate = D-fructuronate [RHEA:13049]
  aldehydo-D-galacturonate = keto-D-tagaturonate [RHEA:27702]
Member: mannonate dehydratase (EC 4.2.1.8). Genes: uxuA (bpr_I0685, E0S0V4)
  D-mannonate = 2-dehydro-3-deoxy-D-gluconate + H2O [RHEA:20097]
